Phosphatidylinositol phosphate biosynthesis in Streptomyces taklimakanensis

Class: Phospholipid metabolism. Proteins placed by automatic annotation (unreviewed entries).

Member. Genes: F0L17_03505 (A0A6G2B8H8)
  a CDP-1,2-diacyl-sn-glycerol + 1D-myo-inositol 3-phosphate = a 1,2-diacyl-sn-glycero-3-phospho-(1D-myo-inositol-3-phosphate) + CMP + H(+) [RHEA:60504]
  1,2-di-(9Z-octadecenoyl)-sn-glycero-3-cytidine-5'-diphosphate + 1D-myo-inositol 3-phosphate = 1,2-di-(9Z-octadecenoyl)-sn-glycero-3-phospho-(1D-myo-inositol-3-phosphate) + CMP + H(+) [RHEA:61216]
